Fatty acid beta-oxidation in Halorarum halophilum

Class: Lipid metabolism. Proteins placed by automatic annotation (unreviewed entries).

Other members. Genes: HUG10_18555 (A0A7D5GE94), HUG10_04890 (A0A7D5KEM1)
